UMP biosynthesis via de novo pathway in Variovorax gossypii

Class: Pyrimidine metabolism. Proteins placed by automatic annotation (unreviewed entries).

Sub-pathway: (S)-dihydroorotate from bicarbonate
Step 1 of 3: carbamoyl-phosphate synthase (glutamine-hydrolyzing) (EC 6.3.5.5); glutaminase (EC 3.5.1.2). Genes: carA (EJP69_01360, A0A3S0JYF4)
  hydrogencarbonate + L-glutamine + 2 ATP + H2O = carbamoyl phosphate + L-glutamate + 2 ADP + phosphate + 2 H(+) [RHEA:18633]
  L-glutamine + H2O = L-glutamate + NH4(+) [RHEA:15889]
Step 1 of 3: carbamoyl-phosphate synthase (glutamine-hydrolyzing) (EC 6.3.5.5); carbamoyl-phosphate synthase (ammonia) (EC 6.3.4.16). Genes: carB (EJP69_01365, A0A431TQT8)
  hydrogencarbonate + L-glutamine + 2 ATP + H2O = carbamoyl phosphate + L-glutamate + 2 ADP + phosphate + 2 H(+) [RHEA:18633]
  hydrogencarbonate + NH4(+) + 2 ATP = carbamoyl phosphate + 2 ADP + phosphate + 2 H(+) [RHEA:18029]
Step 2 of 3: aspartate carbamoyltransferase (EC 2.1.3.2). Genes: pyrB (EJP69_15205, A0A3S0JVB8)
  carbamoyl phosphate + L-aspartate = N-carbamoyl-L-aspartate + phosphate + H(+) [RHEA:20013]
Step 3 of 3: dihydroorotase (EC 3.5.2.3). Genes: pyrC (EJP69_08845, A0A3S0J0N4)
  (S)-dihydroorotate + H2O = N-carbamoyl-L-aspartate + H(+) [RHEA:24296]

Sub-pathway: orotate from (S)-dihydroorotate (quinone route)
Step 1 of 1: dihydroorotate dehydrogenase (quinone) (EC 1.3.5.2). Genes: pyrD (EJP69_05520, A0A431TT28)
  (S)-dihydroorotate + a quinone = orotate + a quinol [RHEA:30187]

Sub-pathway: UMP from orotate
Step 1 of 2: orotate phosphoribosyltransferase (EC 2.4.2.10). Genes: pyrE (EJP69_21395, A0A431TGT6)
  orotidine 5'-phosphate + diphosphate = orotate + 5-phospho-alpha-D-ribose 1-diphosphate [RHEA:10380]
Step 2 of 2: orotidine-5'-phosphate decarboxylase (EC 4.1.1.23). Genes: pyrF (EJP69_16890, A0A3S0IZ91)
  orotidine 5'-phosphate + H(+) = UMP + CO2 [RHEA:11596]
